Target: A0A8I6A3H2
Organism: Rattus norvegicus (translated from human by orthology)
Evidence: text mining, prediction, high-throughput screens or automatic expansion of pathway diagrams; not curated as such by hand
Identifier: A0A8I6A3H2

Text-mined or predicted regulation:
Transcription factors without a cited paper, each regulates transcription of A0A8I6A3H2: A0A8I5ZMQ8 [PAZAR, DoRothEA confidence D]; Ep300 [ENCODE-distal]